NAD biosynthesis in Sporomusa termitida DSM 4440

Genome GCF_007641255.1 (Negativicutes); 5 of 9 orthologous groups present.

- NadC, Nicotinate-nucleotide pyrophosphorylase (COG0157; EC 2.4.2.19): SPTER_RS18160 (WP_170233316.1, 265 aa)
- PncB, Nicotinate phosphoribosyltransferase (COG1488; EC 6.3.4.21): SPTER_RS00625 (WP_246105428.1, 489 aa)
- NadD, Nicotinate mononucleotide adenylyltransferase (COG1057; EC 2.7.7.18): SPTER_RS07195 (WP_144349703.1, 204 aa)
- NadE, NAD+ synthase (COG0171; EC 6.3.1.5): SPTER_RS12395 (WP_144350677.1, 629 aa)
- PncC, Nicotinamide mononucleotide deamidase (COG1546; EC 3.5.1.42): SPTER_RS09420 (WP_144350174.1, 415 aa)
Not found in this genome: NadB (COG0029), NadA (COG0379), NadR (COG1056), NadR3 (COG3172)
